MapMan bin: Protein homeostasis > ubiquitin-proteasome system > ubiquitin-fold protein conjugation
Species: Avicennia marina
Database: MapMan bin assignment (PLAZA 5.0)
Identifier: 19.2.2
Parent bin: Protein homeostasis > ubiquitin-proteasome system
Child terms with annotated genes: Protein homeostasis > ubiquitin-proteasome system > ubiquitin-fold protein conjugation > ubiquitin conjugation (ubiquitylation) (354); Protein homeostasis > ubiquitin-proteasome system > ubiquitin-fold protein conjugation > SUMO conjugation (sumoylation) (11); Protein homeostasis > ubiquitin-proteasome system > ubiquitin-fold protein conjugation > RUB/NEDD8 conjugation (neddylation) (12); Protein homeostasis > ubiquitin-proteasome system > ubiquitin-fold protein conjugation > MUB conjugation (26); Protein homeostasis > ubiquitin-proteasome system > ubiquitin-fold protein conjugation > UFM conjugation (6); Protein homeostasis > ubiquitin-proteasome system > ubiquitin-fold protein conjugation > URM conjugation (2); Protein homeostasis > ubiquitin-proteasome system > ubiquitin-fold protein conjugation > Cullin-based ubiquitylation complexes (143)

Protein homeostasis > ubiquitin-proteasome system > ubiquitin-fold protein conjugation > ubiquitin conjugation (ubiquitylation) (354):
MSTRG.11414, MSTRG.18656, MSTRG.18107, MSTRG.28010, MSTRG.5893, MSTRG.27027, MSTRG.4140, MSTRG.24308, MSTRG.20955, MSTRG.275, MSTRG.20906, MSTRG.7583, MSTRG.257, MSTRG.1856, MSTRG.24920, MSTRG.18818, MSTRG.24239, MSTRG.3972, MSTRG.736, MSTRG.26711, MSTRG.28208, MSTRG.6492, MSTRG.26866, MSTRG.13577, MSTRG.1305,
MSTRG.16788, MSTRG.4653, MSTRG.24679, MSTRG.23470, MSTRG.27732, MSTRG.20952, MSTRG.25777, MSTRG.25076, MSTRG.15460, MSTRG.18645, MSTRG.2683, MSTRG.24354, MSTRG.5275, MSTRG.15585, MSTRG.21581, MSTRG.5359, MSTRG.304, MSTRG.11994, MSTRG.6919, MSTRG.13195, MSTRG.17690, MSTRG.7331, MSTRG.2182, MSTRG.3893, MSTRG.17281,
MSTRG.23177, MSTRG.15807, MSTRG.9274, MSTRG.14943, MSTRG.27519, MSTRG.10486, MSTRG.2675, MSTRG.20636, MSTRG.7063, MSTRG.18709, MSTRG.23903, MSTRG.15148, MSTRG.7165, MSTRG.20166, MSTRG.10223, MSTRG.6673, MSTRG.3181, MSTRG.2137, MSTRG.1989, MSTRG.4623, MSTRG.3995, MSTRG.17753, MSTRG.7584, MSTRG.21682, MSTRG.5112,
MSTRG.22194, MSTRG.15888, MSTRG.27193, MSTRG.4126, MSTRG.5062, MSTRG.23606, MSTRG.15540, MSTRG.10393, MSTRG.1646, MSTRG.15483, MSTRG.3398, MSTRG.20805, MSTRG.13682, MSTRG.23998, MSTRG.14317, MSTRG.8531, MSTRG.21886, MSTRG.17431, MSTRG.26081, MSTRG.539, MSTRG.6282, MSTRG.18984, MSTRG.892, MSTRG.6245, MSTRG.4413,
MSTRG.11967, MSTRG.5094, MSTRG.1069, MSTRG.5450, MSTRG.23433, MSTRG.17980, MSTRG.10045, MSTRG.24915, MSTRG.13999, MSTRG.11811, MSTRG.6838, MSTRG.28097, MSTRG.19917, MSTRG.17861, MSTRG.20587, MSTRG.3022, MSTRG.24422, MSTRG.20792, MSTRG.16109, MSTRG.8654, MSTRG.24818, MSTRG.7436, MSTRG.23515, MSTRG.25672, MSTRG.2587,
MSTRG.27128, MSTRG.518, MSTRG.20116, MSTRG.430, MSTRG.17110, MSTRG.8523, MSTRG.14697, MSTRG.16335, MSTRG.97, MSTRG.25873, MSTRG.25141, MSTRG.10029, MSTRG.8823, MSTRG.27361, MSTRG.18855, MSTRG.8752, MSTRG.4832, MSTRG.3531, MSTRG.22514, MSTRG.15505, MSTRG.11437, MSTRG.105, MSTRG.21491, MSTRG.24801, MSTRG.26825,
MSTRG.2341, MSTRG.3960, MSTRG.52, MSTRG.12645, MSTRG.7014, MSTRG.12646, MSTRG.8175, MSTRG.9545, MSTRG.22316, MSTRG.13340, MSTRG.17090, MSTRG.1082, MSTRG.12959, MSTRG.24509, MSTRG.6180, MSTRG.3612, MSTRG.19303, MSTRG.26807, MSTRG.10907, MSTRG.22287, MSTRG.7578, MSTRG.17241, MSTRG.11424, MSTRG.8088, MSTRG.13237,
MSTRG.22088, MSTRG.8131, MSTRG.3193, MSTRG.23039, MSTRG.15009, MSTRG.991, MSTRG.18953, MSTRG.28118, MSTRG.19724, MSTRG.16325, MSTRG.21386, MSTRG.10389, MSTRG.3591, MSTRG.5579, MSTRG.1246, MSTRG.17886, MSTRG.17835, MSTRG.2064, MSTRG.5059, MSTRG.2192, MSTRG.25202, MSTRG.14543, MSTRG.13619, MSTRG.3753, MSTRG.4877,
MSTRG.22030, MSTRG.20642, MSTRG.22289, MSTRG.2390, MSTRG.785, MSTRG.19762, MSTRG.12427, MSTRG.4999, MSTRG.14363, MSTRG.12760, MSTRG.19765, MSTRG.10174, MSTRG.20988, MSTRG.16604, MSTRG.22547, MSTRG.3613, MSTRG.16082, MSTRG.20664, MSTRG.20844, MSTRG.19772, MSTRG.1787, MSTRG.19153, MSTRG.11508, MSTRG.7097, MSTRG.5736,
MSTRG.7800, MSTRG.18422, MSTRG.23819, MSTRG.23814, MSTRG.26607, MSTRG.12780, MSTRG.15918, MSTRG.5554, MSTRG.9713, MSTRG.2629, MSTRG.8262, MSTRG.9664, MSTRG.14228, MSTRG.20433, MSTRG.19680, MSTRG.10722, MSTRG.3308, MSTRG.2065, MSTRG.7796, MSTRG.6711, MSTRG.3305, MSTRG.10147, MSTRG.13943, MSTRG.4695, MSTRG.26662,
MSTRG.11744, MSTRG.13571, MSTRG.23996, MSTRG.20286, MSTRG.16394, MSTRG.12869, MSTRG.20529, MSTRG.20165, MSTRG.17837, MSTRG.3395, MSTRG.7302, MSTRG.20865, MSTRG.9242, MSTRG.4652, MSTRG.3319, MSTRG.16172, MSTRG.2766, MSTRG.13557, MSTRG.1806, MSTRG.19297, MSTRG.21787, MSTRG.23610, MSTRG.11416, MSTRG.16731, MSTRG.27643,
MSTRG.1000, MSTRG.21996, MSTRG.28009, MSTRG.5732, MSTRG.9887, MSTRG.12389, MSTRG.21773, MSTRG.27977, MSTRG.24583, MSTRG.7001, MSTRG.5880, MSTRG.10906, MSTRG.12806, MSTRG.12914, MSTRG.5716, MSTRG.18817, MSTRG.4848, MSTRG.13379, MSTRG.22093, MSTRG.10848, MSTRG.700, MSTRG.20110, MSTRG.17860, MSTRG.12173, MSTRG.13066,
MSTRG.5479, MSTRG.27683, MSTRG.7990, MSTRG.9900, MSTRG.7964, MSTRG.4391, MSTRG.26184, MSTRG.19676, MSTRG.17808, MSTRG.17347, MSTRG.6802, MSTRG.25625, MSTRG.16336, MSTRG.12886, MSTRG.13423, MSTRG.17366, MSTRG.11395, MSTRG.24981, MSTRG.15508, MSTRG.14419, MSTRG.17144, MSTRG.8442, MSTRG.23931, MSTRG.10307, MSTRG.19207,
MSTRG.25137, MSTRG.2126, MSTRG.5731, MSTRG.15706, MSTRG.8241, MSTRG.23087, MSTRG.6487, MSTRG.2932, MSTRG.4535, MSTRG.5513, MSTRG.19149, MSTRG.7961, MSTRG.16993, MSTRG.1610, MSTRG.27731, MSTRG.5671, MSTRG.16730, MSTRG.21128, MSTRG.16390, MSTRG.23075, MSTRG.19294, MSTRG.13852, MSTRG.4801, MSTRG.25595, MSTRG.26614,
MSTRG.2431, MSTRG.20522, MSTRG.24048, MSTRG.20615

Protein homeostasis > ubiquitin-proteasome system > ubiquitin-fold protein conjugation > SUMO conjugation (sumoylation) (11):
- MSTRG.1062
- MSTRG.11268
- MSTRG.12325
- MSTRG.13862
- MSTRG.15242
- MSTRG.15377
- MSTRG.16828
- MSTRG.18646
- MSTRG.2210
- MSTRG.23727
- MSTRG.3437

Protein homeostasis > ubiquitin-proteasome system > ubiquitin-fold protein conjugation > RUB/NEDD8 conjugation (neddylation) (12):
MSTRG.1623 MSTRG.26473 MSTRG.14568 MSTRG.25817 MSTRG.4003 MSTRG.13084 MSTRG.10007 MSTRG.10507 MSTRG.13954 MSTRG.1297 MSTRG.25146 MSTRG.6579

Protein homeostasis > ubiquitin-proteasome system > ubiquitin-fold protein conjugation > MUB conjugation (26):
- MSTRG.22132
- MSTRG.15827
- MSTRG.27049
- MSTRG.64
- MSTRG.14518
- MSTRG.21259
- MSTRG.21602
- MSTRG.12714
- MSTRG.4822
- MSTRG.24108
- MSTRG.13040
- MSTRG.20885
- MSTRG.8682
- MSTRG.3059
- MSTRG.24479
- MSTRG.3017
- MSTRG.2730
- MSTRG.24947
- MSTRG.955
- MSTRG.28244
- MSTRG.3347
- MSTRG.17123
- MSTRG.17318
- MSTRG.8491
- MSTRG.20682
- MSTRG.23900

Protein homeostasis > ubiquitin-proteasome system > ubiquitin-fold protein conjugation > UFM conjugation (6):
MSTRG.1473 MSTRG.1619 MSTRG.21170 MSTRG.22188 MSTRG.22423 MSTRG.24417

Protein homeostasis > ubiquitin-proteasome system > ubiquitin-fold protein conjugation > URM conjugation (2):
MSTRG.25406, MSTRG.1480

Protein homeostasis > ubiquitin-proteasome system > ubiquitin-fold protein conjugation > Cullin-based ubiquitylation complexes (143):
MSTRG.10084, MSTRG.10148, MSTRG.10171, MSTRG.10507, MSTRG.10561, MSTRG.10789, MSTRG.10883, MSTRG.11228, MSTRG.11269, MSTRG.11515, MSTRG.1168, MSTRG.11863, MSTRG.12438, MSTRG.12614, MSTRG.12788, MSTRG.12907, MSTRG.13115, MSTRG.13124, MSTRG.13182, MSTRG.13254, MSTRG.13256, MSTRG.13264, MSTRG.13416, MSTRG.13688, MSTRG.13868,
MSTRG.13873, MSTRG.1390, MSTRG.1405, MSTRG.14131, MSTRG.1441, MSTRG.14509, MSTRG.14532, MSTRG.14609, MSTRG.14620, MSTRG.14776, MSTRG.14779, MSTRG.14886, MSTRG.15075, MSTRG.15360, MSTRG.15371, MSTRG.15935, MSTRG.16256, MSTRG.16279, MSTRG.16466, MSTRG.16608, MSTRG.16671, MSTRG.16687, MSTRG.16912, MSTRG.16936, MSTRG.17261,
MSTRG.17273, MSTRG.17309, MSTRG.17434, MSTRG.17637, MSTRG.17653, MSTRG.17895, MSTRG.18003, MSTRG.18183, MSTRG.1821, MSTRG.18212, MSTRG.18217, MSTRG.1828, MSTRG.18360, MSTRG.18453, MSTRG.18630, MSTRG.18854, MSTRG.19268, MSTRG.19797, MSTRG.19965, MSTRG.19968, MSTRG.19987, MSTRG.20213, MSTRG.20404, MSTRG.20839, MSTRG.20878,
MSTRG.21318, MSTRG.21355, MSTRG.21511, MSTRG.21573, MSTRG.21578, MSTRG.21604, MSTRG.21801, MSTRG.22045, MSTRG.22174, MSTRG.22248, MSTRG.22387, MSTRG.22396, MSTRG.22409, MSTRG.23185, MSTRG.23355, MSTRG.2350, MSTRG.23677, MSTRG.23683, MSTRG.23689, MSTRG.23851, MSTRG.23889, MSTRG.24343, MSTRG.24560, MSTRG.24628, MSTRG.24969,
MSTRG.25343, MSTRG.25381, MSTRG.25833, MSTRG.26473, MSTRG.26506, MSTRG.26636, MSTRG.26643, MSTRG.26645, MSTRG.27066, MSTRG.2733, MSTRG.27481, MSTRG.27629, MSTRG.27811, MSTRG.2821, MSTRG.28224, MSTRG.28240, MSTRG.2855, MSTRG.2859, MSTRG.2870, MSTRG.3345, MSTRG.3434, MSTRG.3466, MSTRG.3769, MSTRG.3928, MSTRG.4825,
MSTRG.5061, MSTRG.5231, MSTRG.5534, MSTRG.5840, MSTRG.5851, MSTRG.6153, MSTRG.6835, MSTRG.7028, MSTRG.7163, MSTRG.7290, MSTRG.7502, MSTRG.7705, MSTRG.7707, MSTRG.7810, MSTRG.8906, MSTRG.8986, MSTRG.9679, MSTRG.9754
